Organism: Flavobacterium aquatile LMG 4008 = ATCC 11947. Proteins placed by automatic annotation (unreviewed entries).

Member: dTDP-4-dehydrorhamnose 3,5-epimerase (EC 5.1.3.13). Genes: LG45_03755 (A0A095SVS0)
  dTDP-4-dehydro-6-deoxy-alpha-D-glucose = dTDP-4-dehydro-beta-L-rhamnose [RHEA:16969]
Member: dTDP-4-dehydrorhamnose reductase (EC 1.1.1.133). Genes: LG45_03760 (A0A095SVZ5)
  dTDP-beta-L-rhamnose + NADP(+) = dTDP-4-dehydro-beta-L-rhamnose + NADPH + H(+) [RHEA:21796]

Pathway: dTDP-L-rhamnose biosynthesis (carbohydrate biosynthesis) in Flavobacterium aquatile LMG 4008 = ATCC 11947.
